Organism: Marchantia polymorpha
Source: MapMan bin assignment (MapMan store resource 538)

DASS family (4):
mapoly0049s0084 mapoly0011s0175 mapoly0082s0008 mapoly0100s0052

Putative silicon efflux transporter (1):
mapoly0153s0006

Proton:sodium cation antiporter (1):
mapoly0030s0013

Phosphate transporter (7):
mapoly0067s0073, mapoly0026s0066, mapoly0067s0075, mapoly0125s0037, mapoly0002s0301, mapoly0067s0070, mapoly0067s0074

MapMan bin: Solute transport > carrier-mediated transport > IT superfamily
Identifier: 24.2.7
Parent bin: Solute transport > carrier-mediated transport
Child terms with annotated genes: Solute transport > carrier-mediated transport > IT superfamily > DASS family (4); Solute transport > carrier-mediated transport > IT superfamily > putative silicon efflux transporter (LSI2) (1); Solute transport > carrier-mediated transport > IT superfamily > proton:sodium cation antiporter (NHD) (1); Solute transport > carrier-mediated transport > IT superfamily > phosphate transporter (PHO) (7)
